KBase model GCF_000019485.1: Transport
Organism: Picosynechococcus sp. PCC 7002
39 reactions and 37 genes.
The model file names no subsystems; reactions are grouped by the subsystem or pathway that their identifiers have in BiGG, VMH, KEGG or MetaCyc, so a group may be only a fragment of its pathway.

- H2O [cytosol] + ATP [cytosol] + Pb [cytosol] → ADP [cytosol] + Phosphate [cytosol] + H+ [cytosol] + Pb [extracellular space]. Lead (Pb+2) ABC transporter, encoded by SYNPCC7002_RS12945 and SYNPCC7002_RS11045 and SYNPCC7002_RS11480.
- H2O [cytosol] + ATP [cytosol] + L-alanylglycine [extracellular space] → ADP [cytosol] + Phosphate [cytosol] + H+ [cytosol] + L-alanylglycine [cytosol]. oligopeptide-transporting ATPase (EC 3.6.3.23, 3.A.1.5.-), encoded by SYNPCC7002_RS00595 or (SYNPCC7002_RS07285 and SYNPCC7002_RS04590 and SYNPCC7002_RS07635) or (SYNPCC7002_RS02205 and SYNPCC7002_RS10075 and SYNPCC7002_RS01945).
- H2O [cytosol] + ATP [cytosol] + ala-L-Thr-L [extracellular space] → ADP [cytosol] + Phosphate [cytosol] + H+ [cytosol] + ala-L-Thr-L [cytosol]. Dipeptide transport via ABC system (ala-thr) (EC 3.A.1.5.-), encoded by SYNPCC7002_RS00595 or (SYNPCC7002_RS07285 and SYNPCC7002_RS04590 and SYNPCC7002_RS07635) or (SYNPCC7002_RS02205 and SYNPCC7002_RS10075 and SYNPCC7002_RS01945).
- H2O [cytosol] + ATP [cytosol] + ala-L-glu-L [extracellular space] → ADP [cytosol] + Phosphate [cytosol] + H+ [cytosol] + ala-L-glu-L [cytosol]. Dipeptide transport via ABC system (ala-glu) (EC 3.A.1.5.-), encoded by SYNPCC7002_RS00595 or (SYNPCC7002_RS07285 and SYNPCC7002_RS04590 and SYNPCC7002_RS07635) or (SYNPCC7002_RS02205 and SYNPCC7002_RS10075 and SYNPCC7002_RS01945).
- H2O [cytosol] + ATP [cytosol] + Cys-Gly [extracellular space] → ADP [cytosol] + Phosphate [cytosol] + H+ [cytosol] + Cys-Gly [cytosol]. oligopeptide-transporting ATPase (EC 3.6.3.23, 3.A.1.5.-), encoded by SYNPCC7002_RS00595 or (SYNPCC7002_RS07285 and SYNPCC7002_RS04590 and SYNPCC7002_RS07635) or (SYNPCC7002_RS02205 and SYNPCC7002_RS10075 and SYNPCC7002_RS01945).
- NH3 [extracellular space] ⇌ NH3 [cytosol]. Ammonia transport via diffusion, encoded by SYNPCC7002_RS10975 and SYNPCC7002_RS05335.
- H2O [cytosol] + ATP [cytosol] + Gly-Met [extracellular space] → ADP [cytosol] + Phosphate [cytosol] + H+ [cytosol] + Gly-Met [cytosol]. oligopeptide-transporting ATPase (EC 3.6.3.23, 3.A.1.5.-), encoded by SYNPCC7002_RS00595 or (SYNPCC7002_RS07285 and SYNPCC7002_RS04590 and SYNPCC7002_RS07635) or (SYNPCC7002_RS02205 and SYNPCC7002_RS10075 and SYNPCC7002_RS01945).
- 0.5 O2 [cytosol] + 2.5 H+ [cytosol] + Ubiquinol-8 [cytosol] → H2O [cytosol] + 2.5 H+ [extracellular space] + Ubiquinone-8 [cytosol]. cytochrome oxidase bo3 (ubiquinol-8: 2.5 protons), encoded by SYNPCC7002_RS04170.
- H2O [cytosol] + ATP [cytosol] + ala-L-asp-L [extracellular space] → ADP [cytosol] + Phosphate [cytosol] + H+ [cytosol] + ala-L-asp-L [cytosol]. oligopeptide-transporting ATPase (EC 3.6.3.23, 3.A.1.5.-), encoded by SYNPCC7002_RS00595 or (SYNPCC7002_RS07285 and SYNPCC7002_RS04590 and SYNPCC7002_RS07635) or (SYNPCC7002_RS02205 and SYNPCC7002_RS10075 and SYNPCC7002_RS01945).
- H2O [cytosol] + ATP [cytosol] + Gly-Phe [extracellular space] → ADP [cytosol] + Phosphate [cytosol] + H+ [cytosol] + Gly-Phe [cytosol]. Gly-Phe ABC transporters (EC 3.A.1.5.-), encoded by SYNPCC7002_RS00595 or (SYNPCC7002_RS07285 and SYNPCC7002_RS04590 and SYNPCC7002_RS07635) or (SYNPCC7002_RS02205 and SYNPCC7002_RS10075 and SYNPCC7002_RS01945).
- H2O [cytosol] + ATP [cytosol] + Gly-Cys [extracellular space] → ADP [cytosol] + Phosphate [cytosol] + H+ [cytosol] + Gly-Cys [cytosol]. Gly-Cys ABC transporters (EC 3.A.1.5.-), encoded by SYNPCC7002_RS00595 or (SYNPCC7002_RS07285 and SYNPCC7002_RS04590 and SYNPCC7002_RS07635) or (SYNPCC7002_RS02205 and SYNPCC7002_RS10075 and SYNPCC7002_RS01945).
- H2O [cytosol] + ATP [cytosol] + Gly-Gln [extracellular space] → ADP [cytosol] + Phosphate [cytosol] + H+ [cytosol] + Gly-Gln [cytosol]. oligopeptide-transporting ATPase (EC 3.6.3.23, 3.A.1.5.-), encoded by SYNPCC7002_RS00595 or (SYNPCC7002_RS07285 and SYNPCC7002_RS04590 and SYNPCC7002_RS07635) or (SYNPCC7002_RS02205 and SYNPCC7002_RS10075 and SYNPCC7002_RS01945).
- H2O [cytosol] + ATP [cytosol] + 2 Citrate [extracellular space] + fe3 [extracellular space] → ADP [cytosol] + Phosphate [cytosol] + H+ [cytosol] + 2 Citrate [cytosol] + fe3 [cytosol]. iron (III) dicitrate transport via ABC system, encoded by SYNPCC7002_RS15610.
- H2O [cytosol] + ATP [cytosol] + Vitamin B12r [extracellular space] → ADP [cytosol] + Phosphate [cytosol] + H+ [cytosol] + Vitamin B12r [cytosol]. ATP phosphohydrolase (vitamin B12-importing) (EC 3.6.3.33), encoded by SYNPCC7002_RS15245 and SYNPCC7002_RS08250 and SYNPCC7002_RS03170 and SYNPCC7002_RS03165.
- H2O [cytosol] + ATP [cytosol] + Mg [extracellular space] → ADP [cytosol] + Phosphate [cytosol] + H+ [cytosol] + Mg [cytosol]. Mg2+-importing ATPase (EC 3.6.3.2, 7.2.2.m), no gene assigned.
- H2O [cytosol] + ATP [cytosol] + Gly-Tyr [extracellular space] → ADP [cytosol] + Phosphate [cytosol] + H+ [cytosol] + Gly-Tyr [cytosol]. Gly-Try ABC transporters (EC 3.A.1.5.-), encoded by SYNPCC7002_RS00595 or (SYNPCC7002_RS07285 and SYNPCC7002_RS04590 and SYNPCC7002_RS07635) or (SYNPCC7002_RS02205 and SYNPCC7002_RS10075 and SYNPCC7002_RS01945).
- H+ [cytosol] + Na+ [extracellular space] ⇌ H+ [extracellular space] + Na+ [cytosol]. Proton sodium antiport, encoded by (SYNPCC7002_RS11380 and SYNPCC7002_RS01400 and SYNPCC7002_RS05005 and SYNPCC7002_RS11755 and SYNPCC7002_RS02870) or (SYNPCC7002_RS11380 and SYNPCC7002_RS01400 and SYNPCC7002_RS05005 and SYNPCC7002_RS11755 and SYNPCC7002_RS02870).
- Cl- [cytosol] ⇌ Cl- [extracellular space]. chlorideion transport out via diffusion, encoded by SYNPCC7002_RS02800.
- H2O [cytosol] + ATP [cytosol] + Ala-Leu [extracellular space] → ADP [cytosol] + Phosphate [cytosol] + H+ [cytosol] + Ala-Leu [cytosol]. oligopeptide-transporting ATPase (EC 3.6.3.23, 3.A.1.5.-), encoded by SYNPCC7002_RS00595 or (SYNPCC7002_RS07285 and SYNPCC7002_RS04590 and SYNPCC7002_RS07635) or (SYNPCC7002_RS02205 and SYNPCC7002_RS10075 and SYNPCC7002_RS01945).
- H2O [cytosol] + ATP [cytosol] + gly-asp-L [extracellular space] → ADP [cytosol] + Phosphate [cytosol] + H+ [cytosol] + gly-asp-L [cytosol]. oligopeptide-transporting ATPase (EC 3.6.3.23), encoded by SYNPCC7002_RS00595 or (SYNPCC7002_RS07285 and SYNPCC7002_RS04590 and SYNPCC7002_RS07635) or (SYNPCC7002_RS02205 and SYNPCC7002_RS10075 and SYNPCC7002_RS01945).
- H+ [extracellular space] + Nitrate [extracellular space] ⇌ H+ [cytosol] + Nitrate [cytosol]. nitrate transport in via proton symport, encoded by SYNPCC7002_RS06565.
- H2O [cytosol] + ATP [cytosol] + gly-pro-L [extracellular space] → ADP [cytosol] + Phosphate [cytosol] + H+ [cytosol] + gly-pro-L [cytosol]. Dipeptide transport via ABC system (gly-pro-L) (EC 3.A.1.5.-), encoded by SYNPCC7002_RS00595 or (SYNPCC7002_RS07285 and SYNPCC7002_RS04590 and SYNPCC7002_RS07635) or (SYNPCC7002_RS02205 and SYNPCC7002_RS10075 and SYNPCC7002_RS01945).
- Sulfate [extracellular space] + H+ [extracellular space] ⇌ Sulfate [cytosol] + H+ [cytosol]. sulfate transport in via proton symport (EC 2.A.53.-.-), encoded by SYNPCC7002_RS12020 and SYNPCC7002_RS11750 and SYNPCC7002_RS09040.
- 0.5 O2 [cytosol] + 6 H+ [cytosol] + 2 Cytochrome c2+ [cytosol] ⇌ H2O [cytosol] + 4 H+ [extracellular space] + 2 Cytochrome c3+ [cytosol]. cytochrome-c oxidase (H+/e- = 2) (EC 1.9.3.1), encoded by SYNPCC7002_RS03625 and SYNPCC7002_RS03620 and SYNPCC7002_RS05805 and SYNPCC7002_RS05800 and SYNPCC7002_RS05795 and SYNPCC7002_RS03615.
- H2O [cytosol] + ATP [cytosol] + Gly-Leu [extracellular space] → ADP [cytosol] + Phosphate [cytosol] + H+ [cytosol] + Gly-Leu [cytosol]. Gly-Leu ABC transporters (EC 3.A.1.5.-), encoded by SYNPCC7002_RS00595 or (SYNPCC7002_RS07285 and SYNPCC7002_RS04590 and SYNPCC7002_RS07635) or (SYNPCC7002_RS02205 and SYNPCC7002_RS10075 and SYNPCC7002_RS01945).
- H2O [cytosol] + ATP [cytosol] + BIOT [extracellular space] → ADP [cytosol] + Phosphate [cytosol] + H+ [cytosol] + BIOT [cytosol]. Biotin ABC transporter, encoded by SYNPCC7002_RS01530.
- H2O [cytosol] + ATP [cytosol] + Mn2+ [extracellular space] → ADP [cytosol] + Phosphate [cytosol] + Mn2+ [cytosol] + H+ [cytosol]. ABC-type manganese permease complex (EC 3.6.3.35, 3.A.1.15.-, 7.2.2.c), encoded by SYNPCC7002_RS08690 and SYNPCC7002_RS08695.
- O2 [extracellular space] ⇌ O2 [cytosol]. O2 transport via diffusion, no gene assigned.
- H2O [cytosol] + ATP [cytosol] + Vitamin B12 [extracellular space] → ADP [cytosol] + Phosphate [cytosol] + H+ [cytosol] + Vitamin B12 [cytosol]. Vitamin ABC transport, encoded by SYNPCC7002_RS15245 and SYNPCC7002_RS08250 and SYNPCC7002_RS03170 and SYNPCC7002_RS03165.
- H2O [cytosol] + ATP [cytosol] + gly-glu-L [extracellular space] → ADP [cytosol] + Phosphate [cytosol] + H+ [cytosol] + gly-glu-L [cytosol]. Dipeptide transport via ABC system (gly-glu), encoded by SYNPCC7002_RS00595 or (SYNPCC7002_RS07285 and SYNPCC7002_RS04590 and SYNPCC7002_RS07635) or (SYNPCC7002_RS02205 and SYNPCC7002_RS10075 and SYNPCC7002_RS01945).
- H2O [cytosol] + ATP [cytosol] + Ala-Gln [extracellular space] → ADP [cytosol] + Phosphate [cytosol] + H+ [cytosol] + Ala-Gln [cytosol]. oligopeptide-transporting ATPase (EC 3.6.3.23, 3.A.1.5.-), encoded by SYNPCC7002_RS00595 or (SYNPCC7002_RS07285 and SYNPCC7002_RS04590 and SYNPCC7002_RS07635) or (SYNPCC7002_RS02205 and SYNPCC7002_RS10075 and SYNPCC7002_RS01945).
- H2O [cytosol] + ATP [cytosol] + met-L-ala-L [extracellular space] → ADP [cytosol] + Phosphate [cytosol] + H+ [cytosol] + met-L-ala-L [cytosol]. Dipeptide transport via ABC system (met-ala) (EC 3.A.1.5.-), encoded by SYNPCC7002_RS00595 or (SYNPCC7002_RS07285 and SYNPCC7002_RS04590 and SYNPCC7002_RS07635) or (SYNPCC7002_RS02205 and SYNPCC7002_RS10075 and SYNPCC7002_RS01945).
- H2O [cytosol] + ATP [cytosol] + gly-asn-L [extracellular space] → ADP [cytosol] + Phosphate [cytosol] + H+ [cytosol] + gly-asn-L [cytosol]. Dipeptide transport via ABC system (gly-asn) (EC 3.A.1.5.-), encoded by SYNPCC7002_RS00595 or (SYNPCC7002_RS07285 and SYNPCC7002_RS04590 and SYNPCC7002_RS07635) or (SYNPCC7002_RS02205 and SYNPCC7002_RS10075 and SYNPCC7002_RS01945).
- H2O [cytosol] + ATP [cytosol] + Ala-His [extracellular space] → ADP [cytosol] + Phosphate [cytosol] + H+ [cytosol] + Ala-His [cytosol]. oligopeptide-transporting ATPase (EC 3.6.3.23, 3.A.1.5.-), encoded by SYNPCC7002_RS00595 or (SYNPCC7002_RS07285 and SYNPCC7002_RS04590 and SYNPCC7002_RS07635) or (SYNPCC7002_RS02205 and SYNPCC7002_RS10075 and SYNPCC7002_RS01945).
- CO2 [extracellular space] ⇌ CO2 [cytosol]. CO2 transporter via diffusion, no gene assigned.
- Co2+ [extracellular space] → Co2+ [cytosol]. cobalt transport in/out via permease (no H+), no gene assigned.
- 4-Hydroxy-benzylalcohol [cytosol] → 4-Hydroxy-benzylalcohol [extracellular space]. transport of 4-hydroxybenzyl alcohol [extraorganism-cytosol](passive), no gene assigned.
- H2O [cytosol] + ATP [cytosol] + Cu2+ [extracellular space] → ADP [cytosol] + Phosphate [cytosol] + Cu2+ [cytosol] + H+ [cytosol]. Copper transport via ABC system, encoded by SYNPCC7002_RS12945 and SYNPCC7002_RS11045 and SYNPCC7002_RS11480.
- H2O [cytosol] + ATP [cytosol] + Cu2+ [cytosol] → ADP [cytosol] + Phosphate [cytosol] + Cu2+ [extracellular space] + H+ [cytosol]. Copper-transporting ATPase (EC 3.6.3.-, 3.6.3.4, 3.A.3.-.-), encoded by SYNPCC7002_RS12945 and SYNPCC7002_RS11045 and SYNPCC7002_RS11480.